A KEGG organism pathway
Organism: Agrococcus phoenicis (Prokaryotes > Bacteria > Actinomycetota > Agrococcus)
Genes are placed on KEGG's reference pathway by orthology. The organism may not use every step.
Only part of this genome's gene assignments is listed here.

[Reactions]
2-Dehydro-3-deoxy-D-arabino-heptonate 7-phosphate => 3-Dehydroquinate. 2-Dehydro-3-deoxy-D-arabino-heptonate 7-phosphate <=> 3-Dehydroquinate + Orthophosphate (R03083, EC 4.2.3.4). Catalysed by 3-dehydroquinate synthase: aroB (AA0Z99_04590).

The pathway described above: Phenylalanine, tyrosine and tryptophan biosynthesis - Agrococcus phoenicis
KEGG pathway aphn00400
Class: Metabolism > Amino acid metabolism
